Organism: Intestinirhabdus alba. Proteins placed by automatic annotation (unreviewed entries).

Sub-pathway: 7,8-dihydroneopterin triphosphate from GTP
Step 1 of 1: GTP cyclohydrolase I (EC 3.5.4.16). Genes: folE (GJV78_16955, A0A6L6IRC2)
  GTP + H2O = 7,8-dihydroneopterin 3'-triphosphate + formate + H(+) [RHEA:17473]

Pathway: 7,8-dihydroneopterin triphosphate biosynthesis (cofactor biosynthesis) in Intestinirhabdus alba.
